One subsystem of EMBL GEMs Kushneria avicenniae DSM 23439, a genome-scale metabolic model of Kushneria avicenniae DSM 23439: 3 reactions and 3 genes.
The model file names no subsystems; reactions are grouped by the subsystem or pathway that their identifiers have in BiGG, VMH, KEGG or MetaCyc, so a group may be only a fragment of its pathway.

1. HSDx, EC 1.1.1.3
   L-Homoserine + NAD+ <-> L-Aspartate 4-semialdehyde + H+ + NADH  (cytosol)
   Genes: WP_090131076.1

2. L-allo-Threonine Aldolase, EC 4.1.2.5
   L-Allo-threonine -> Acetaldehyde + Glycine  (cytosol)
   Genes: WP_090131492.1 or WP_090133527.1

3. Threonine aldolase, EC 4.1.2.5
   L-Threonine -> Acetaldehyde + Glycine  (cytosol)
   Genes: WP_090131492.1 or WP_090133527.1

Genes: WP_090131076.1, WP_090131492.1, WP_090133527.1

Subsystem: Glycine, serine, alanine, and threonine metabolism